Lipid metabolism > fatty acid biosynthesis > plastidial fatty acid synthase (ptFAS) system > ketoacyl-ACP synthase (ptKAS) activities > ketoacyl-ACP synthase II
Populus trichocarpa, MapMan bin assignment (PLAZA 5.0)

Identifier: 5.1.4.2.2
Parent bin: Lipid metabolism > fatty acid biosynthesis > plastidial fatty acid synthase (ptFAS) system > ketoacyl-ACP synthase (ptKAS) activities

Genes assigned to this bin (2):
- LOC18100296 (3-oxoacyl-[acyl-carrier-protein] synthase II, chloroplastic)
- LOC7490534 (3-oxoacyl-[acyl-carrier-protein] synthase II, chloroplastic)
